A KEGG organism pathway
Organism: Acropora digitifera (stony coral) (Eukaryotes > Animals > other Eumetazoa > Cnidarians)
The steps and any description are KEGG's general ones. This genome's genes are matched to them by orthology.

[Reactions]
* 1-Methylxanthine => 1-Methyluric acid. 1-Methylxanthine + H2O + Oxygen <=> 1-Methyluric acid + Hydrogen peroxide (R07942, EC 1.17.3.2). Catalysed by xanthine dehydrogenase/oxidase: 107328902, 107337555, 107348750, 107355055.
* 1,3,7-Trimethyluric acid => 3,6,8-Trimethylallantoin. 1,3,7-Trimethyluric acid + Oxygen + 2 H2O <=> 3,6,8-Trimethylallantoin + CO2 + Hydrogen peroxide (R07981, EC 1.7.3.3). Catalysed by urate oxidase: 107344624.
* 1,7-Dimethylxanthine => 1,7-Dimethyluric acid. 1,7-Dimethylxanthine + Oxygen + H2O <=> 1,7-Dimethyluric acid + Hydrogen peroxide (R07977, EC 1.17.3.2). Catalysed by xanthine dehydrogenase/oxidase: 107328902, 107337555, 107348750, 107355055.
* Theobromine => 3,7-Dimethyluric acid. Theobromine + H2O + Oxygen <=> 3,7-Dimethyluric acid + Hydrogen peroxide (R07978, EC 1.17.3.2). Catalysed by xanthine dehydrogenase/oxidase: 107328902, 107337555, 107348750, 107355055.
* 7-Methylxanthine => 7-Methyluric acid. 7-Methylxanthine + Oxygen + H2O <=> 7-Methyluric acid + Hydrogen peroxide (R07979, EC 1.17.3.2). Catalysed by xanthine dehydrogenase/oxidase: 107328902, 107337555, 107348750, 107355055.

The pathway described above: Caffeine metabolism - Acropora digitifera (stony coral)
KEGG pathway adf00232
Class: Metabolism > Biosynthesis of other secondary metabolites
